Organism: Homo sapiens

Predicted complexes listed under this subunit:
1. CYP20A1, [this subunit] [hu.MAP2]

Subunit: PIEZO1